# Vitamin B6 metabolism - Tannerella serpentiformis
KEGG pathway toh00750
Organism: Tannerella serpentiformis (Prokaryotes > Bacteria > Bacteroidota > Tannerella)
The steps and any description are KEGG's general ones. This genome's genes are matched to them by orthology.
Only part of this genome's gene assignments is listed here.
Class: Metabolism > Metabolism of cofactors and vitamins

Reactions
- 2-Oxo-3-hydroxy-4-phosphobutanoate <=> O-Phospho-4-hydroxy-L-threonine. O-Phospho-4-hydroxy-L-threonine + 2-Oxoglutarate <=> 2-Oxo-3-hydroxy-4-phosphobutanoate + L-Glutamate (R05085, EC 2.6.1.52). Catalysed by phosphoserine aminotransferase: BCB71_09850.
- Pyridoxine phosphate => Pyridoxal phosphate. Pyridoxine phosphate + Oxygen <=> Hydrogen peroxide + Pyridoxal phosphate (R00278, EC 1.4.3.5). Catalysed by pyridoxamine 5'-phosphate oxidase: pdxH (BCB71_08335).
- O-Phospho-4-hydroxy-L-threonine => 4-Hydroxy-L-threonine. O-Phospho-4-hydroxy-L-threonine + H2O <=> 4-Hydroxy-L-threonine + Orthophosphate (R05086, EC 4.2.3.1). Catalysed by threonine synthase: BCB71_06590.
- Pyridoxine <=> Pyridoxal. Pyridoxine + Oxygen <=> Pyridoxal + Hydrogen peroxide (R01711, EC 1.4.3.5). Catalysed by pyridoxamine 5'-phosphate oxidase: pdxH.
- Pyridoxamine phosphate => Pyridoxal phosphate. Pyridoxamine phosphate + H2O + Oxygen <=> Pyridoxal phosphate + Ammonia + Hydrogen peroxide (R00277, EC 1.4.3.5). Catalysed by pyridoxamine 5'-phosphate oxidase: pdxH.
- Pyridoxamine <=> Pyridoxal. Pyridoxamine + H2O + Oxygen <=> Pyridoxal + Ammonia + Hydrogen peroxide (R01710, EC 1.4.3.5). Catalysed by pyridoxamine 5'-phosphate oxidase: pdxH.
